Organism: Cobetia marina JCM 21022, genome GCF_001720485.1 (Gammaproteobacteria); 8 of 10 orthologous groups of one pathway present.

- ThrA, Homoserine dehydrogenase (COG0460; EC 1.1.1.3): BFX80_RS01320 (WP_077373629.1, 438 aa)
- MetC, Cystathionine gamma-synthase (COG0626; EC 2.5.1.48): BFX80_RS12370 (WP_077372415.1, 405 aa)
- MET2, Homoserine O-acetyltransferase (COG2021; EC 2.3.1.31): BFX80_RS16680 (WP_084209844.1, 397 aa)
- MET17, O-acetylhomoserine sulfhydrylase (COG2873; EC 2.5.1.49): BFX80_RS08595 (WP_084209700.1, 435 aa)
- MetE, Methionine synthase II (cobalamin-independent) (COG0620; EC 2.1.1.14): BFX80_RS11335 (WP_084208963.1, 344 aa)
- MetH1, Methionine synthase I (cobalamin-dependent), methyltransferase domain (COG0646; EC 2.1.1.13): BFX80_RS09200 (WP_084208673.1, 1242 aa)
- MetH2, Methionine synthase I, cobalamin-binding domain (COG1410; EC 2.1.1.13): BFX80_RS09200 (WP_084208673.1, 1242 aa)
- MetK, S-adenosylmethionine synthetase (COG0192; EC 2.5.1.6): BFX80_RS00385 (WP_077379939.1, 406 aa)
Not found in this genome: MetA (COG1897), MetK2 (COG1812)

Pathway or system: Methionine biosynthesis.
